EMBL GEMs Nakamurella lactea DSM 19367: Phosphate and sulfur
Organism: Nakamurella lactea DSM 19367
7 reactions and 1 gene.
The model file names no subsystems; reactions are grouped by the subsystem or pathway that their identifiers have in BiGG, VMH, KEGG or MetaCyc, so a group may be only a fragment of its pathway.

- O2 + Ethanesulfonate + Flavin mononucleotide reduced -> Acetaldehyde + FMN + H+ + H2O + Sulfite in the cytosol. FMN dependent monooxygenase  ethanesulfonate, encoded by WP_029135452.1.
- Methanesulfonate + O2 + Flavin mononucleotide reduced -> Formaldehyde + FMN + H+ + H2O + Sulfite in the cytosol. FmnRD dependent monooxygenase  methanesulfonate, encoded by WP_029135452.1.
- O2 + Butanesulfonate + Flavin mononucleotide reduced -> Butanal + FMN + H+ + H2O + Sulfite in the cytosol. FMN dependent monooxygenase  butanesulfonate, encoded by WP_029135452.1.
- O2 + Flavin mononucleotide reduced + Hexanesulfonate -> FMN + H+ + H2O + Sulfite + Hexanal in the cytosol. FMN dependent monooxygenase  hexanesulfonate, encoded by WP_029135452.1.
- O2 + Taurine + Flavin mononucleotide reduced -> FMN + H+ + H2O + Sulfite + Aminoacetaldehyde in the cytosol. FMN dependent monooxygenase  taurine, encoded by WP_029135452.1.
- O2 + Flavin mononucleotide reduced + Sulfoacetate -> FMN + Glyoxylate + H+ + H2O + Sulfite in the cytosol. FMN dependent monooxygenase  sulfoacetate, encoded by WP_029135452.1.
- O2 + Flavin mononucleotide reduced + Isethionate -> FMN + Glycolaldehyde + H+ + H2O + Sulfite in the cytosol. FMN dependent monooxygenase  isethionate, encoded by WP_029135452.1.